# Cutin, suberine and wax biosynthesis - Theobroma cacao (cacao)
KEGG pathway tcc00073
Organism: Theobroma cacao (cacao) (Eukaryotes > Plants > Eudicots > Mallow family)
Genes are placed on KEGG's reference pathway by orthology. The organism may not use every step.
Class: Metabolism > Lipid metabolism

Reactions
- Long-chain aldehyde => Alkane. Long-chain aldehyde <=> Alkane + CO (R09466, EC 4.1.99.5). Catalysed by aldehyde decarbonylase: 108660922, 108663945, 108663946, 18585715, CER3 (18589082), 18590332, 18607120, 18607121, 18607128.
- Long-chain acyl-CoA + Primary alcohol => Wax ester. Long-chain acyl-CoA + Long-chain alcohol <=> CoA + Wax ester (R13459, EC 2.3.1.75). Catalysed by long-chain-alcohol O-fatty-acyltransferase: 18593395, 18593396.
- Hexadecanoic acid => 16-Hydroxypalmitate. Hexadecanoic acid + [Reduced NADPH---hemoprotein reductase] + Oxygen <=> 16-Hydroxypalmitate + [Oxidized NADPH---hemoprotein reductase] + H2O (R09451, EC 1.14.14.80, 1.14.-.-). Catalysed by fatty acid omega-hydroxylase: CYP86A7 (18606545), 18614125; long-chain fatty acid omega-monooxygenase: CYP704B1 (18610369).
- Feruloyl-CoA + 16-Hydroxypalmitate => 16-Feruloyloxypalmitate. Feruloyl-CoA + 16-Hydroxypalmitate <=> CoA + 16-Feruloyloxypalmitate (R09106, EC 2.3.1.188). Catalysed by omega-hydroxypalmitate O-feruloyl transferase: RWP1 (18601062), 18605151, 18608283.
- 16-Hydroxypalmitate <=> 16-Oxopalmitate (R09448, EC 1.1.-.-). Catalysed by fatty acid omega-hydroxy dehydrogenase: HTH (18596153).
- 16-Hydroxypalmitate => 10,16-Dihydroxyhexadecanoic acid. 16-Hydroxypalmitate + NADPH + Oxygen + H+ <=> 10,16-Dihydroxyhexadecanoic acid + NADP+ + H2O (R09460, EC 1.14.-.-). Catalysed by cytochrome P450 family 77 subfamily A: 18586772, CYP77B1 (18597118).
- (9Z)-Octadecenoic acid => 18-Hydroxyoleate. (9Z)-Octadecenoic acid + [Reduced NADPH---hemoprotein reductase] + Oxygen <=> 18-Hydroxyoleate + [Oxidized NADPH---hemoprotein reductase] + H2O (R09452, EC 1.14.14.80). Catalysed by long-chain fatty acid omega-monooxygenase: CYP86A1 (18590528); long-chain fatty acid omega-monooxygenase: CYP704B1.
- 18-Hydroxyoleate <=> 18-Oxooleate (R09455, EC 1.1.-.-). Catalysed by fatty acid omega-hydroxy dehydrogenase: HTH.
- 18-Hydroxyoleate => 9,10-Epoxy-18-hydroxystearate. 18-Hydroxyoleate + Lipid hydroperoxide <=> 9,10-Epoxy-18-hydroxystearate + Alcohol (R09463, EC 1.11.2.3). Catalysed by peroxygenase: 108661797, 18603291, 18603294, 18609860.
- Docosanoic acid => 22-Hydroxydocosanoate. Docosanoic acid + NADPH + Oxygen + H+ <=> 22-Hydroxydocosanoate + NADP+ + H2O (R09454, EC 1.14.-.-). Catalysed by fatty acid omega-hydroxylase: 18608499.
- 22-Hydroxydocosanoate <=> 22-Oxodocosanoate (R09456, EC 1.1.-.-). Catalysed by fatty acid omega-hydroxy dehydrogenase: HTH.
- (9Z)-Octadecenoic acid => 9,10-Epoxystearate. (9Z)-Octadecenoic acid + Lipid hydroperoxide <=> 9,10-Epoxystearate + Alcohol (R09462, EC 1.11.2.3). Catalysed by peroxygenase: 108661797, 18603291, 18603294, 18609860.
- 9,10-Epoxystearate => 9,10-Epoxy-18-hydroxystearate. 9,10-Epoxystearate + NADPH + Oxygen + H+ <=> 9,10-Epoxy-18-hydroxystearate + NADP+ + H2O (R09453, EC 1.14.-.-). Catalysed by fatty acid omega-hydroxylase: LOC18613205 (18613205).
- Long-chain acyl-CoA <=> Wax ester (R09474, EC 2.3.1.20). Catalysed by diacylglycerol/phytol O-acyltransferase: PES1 (18600272), 18601086, 18601087.
- Long-chain acyl-CoA => Long-chain alcohol. Long-chain acyl-CoA + 2 NADPH + 2 H+ <=> Long-chain alcohol + 2 NADP+ + CoA (R10104, EC 1.2.1.84). Catalysed by alcohol-forming fatty acyl-CoA reductase: 18590348, 18590350, 18593326, 18593327, 18593330, 18599189, 18612078, 18612079.

Compounds on the reference map, across all species
Primary alcohol; Hexadecanoic acid; Feruloyl-CoA; Long-chain aldehyde; (9Z)-Octadecenoic acid; Alkane; Ketone; Secondary alcohol; Wax ester; Long-chain acyl-CoA; Docosanoic acid; 10,16-Dihydroxyhexadecanoic acid; 16-Feruloyloxypalmitate; 16-Hydroxypalmitate; 9,10-Epoxystearate; 16-Oxopalmitate; Hexadecanedioate; 18-Hydroxyoleate; 18-Oxooleate; Octadec-9-ene-1,18-dioic-acid; 9,10-Epoxy-18-hydroxystearate; 9,10,18-Trihydroxystearate; 9,10-Dihydroxystearate; 22-Hydroxydocosanoate; 22-Oxodocosanoate; Docosanedioate; Diketone

Related pathways
- Fatty acid elongation; Phenylpropanoid biosynthesis; Biosynthesis of unsaturated fatty acids
